Organism: Kolteria novifilia. Proteins placed by automatic annotation (unreviewed entries).

Sub-pathway: (R,R)-butane-2,3-diol from pyruvate
Step 2 of 3: acetolactate decarboxylase (EC 4.1.1.5). Genes: alsD (Pan216_17760, A0A518B1R6)
  (2S)-2-acetolactate + H(+) = (R)-acetoin + CO2 [RHEA:21580]

Pathway: (R,R)-butane-2,3-diol biosynthesis (polyol metabolism) in Kolteria novifilia.
